A KEGG organism pathway
Organism: Thiovibrio sp. Mzg5
Genes are placed on KEGG's reference pathway by orthology. The organism may not use every step.
Only part of this genome's gene assignments is listed here.

Reactions
* L-Glutamate => L-Glutamyl-tRNA(Glu). tRNA(Glu) + L-Glutamate + ATP <=> L-Glutamyl-tRNA(Glu) + Diphosphate + AMP (R05578, EC 6.1.1.17). Catalysed by glutamyl-tRNA synthetase: gltX (MDB5_05720).
* L-Glutamyl-tRNA(Glu) => (S)-4-Amino-5-oxopentanoate. L-Glutamyl-tRNA(Glu) + NADPH + H+ <=> (S)-4-Amino-5-oxopentanoate + tRNA(Glu) + NADP+ (R04109, EC 1.2.1.70). Catalysed by glutamyl-tRNA reductase: hemA (MDB5_25060).

The pathway described above: Porphyrin metabolism - Thiovibrio sp. Mzg5
KEGG pathway thiv00860
Class: Metabolism > Metabolism of cofactors and vitamins
